MapMan bin: DNA damage response > DNA repair polymerase activities
Species: Pisum sativum
Database: MapMan bin assignment (PLAZA 5.0)
Identifier: 14.2
Parent bin: DNA damage response
Child terms with annotated genes: DNA damage response > DNA repair polymerase activities > DNA polymerase eta (POLH) (1); DNA damage response > DNA repair polymerase activities > DNA polymerase theta (TEB) (1); DNA damage response > DNA repair polymerase activities > DNA polymerase kappa (POLK) (1); DNA damage response > DNA repair polymerase activities > DNA polymerase lambda (POLL) (1); DNA damage response > DNA repair polymerase activities > DNA polymerase (REV1) (1); DNA damage response > DNA repair polymerase activities > DNA polymerase zeta heterodimer (2)

DNA damage response > DNA repair polymerase activities > DNA polymerase eta (POLH) (1):
- Psat7g087560

DNA damage response > DNA repair polymerase activities > DNA polymerase theta (TEB) (1):
Psat6g033880

DNA damage response > DNA repair polymerase activities > DNA polymerase kappa (POLK) (1):
- Psat4g227480

DNA damage response > DNA repair polymerase activities > DNA polymerase lambda (POLL) (1):
- Psat2g114280

DNA damage response > DNA repair polymerase activities > DNA polymerase (REV1) (1):
Psat4g228520

DNA damage response > DNA repair polymerase activities > DNA polymerase zeta heterodimer (2):
Psat1g012040, Psat0s2197g0160
